Organism: Hordeum vulgare
Source: MapMan bin assignment (PLAZA 5.0)

Genes assigned to this bin (1):
- Horvu_MOREX_3H01G353500

MapMan bin: Coenzyme metabolism > phylloquinone biosynthesis > 1,4-dihydroxy-2-naphthoyl-CoA synthase (MenB/DHNS)
Identifier: 7.14.5
Parent bin: Coenzyme metabolism > phylloquinone biosynthesis
